A KEGG organism pathway
Organism: Lactobacillus amylovorus 30SC (Prokaryotes > Bacteria > Bacilli > Lactobacillus)
Genes are placed on KEGG's reference pathway by orthology. The organism may not use every step.

[Reactions]
Phosphatidate => CDP-diacylglycerol. CTP + Phosphatidate <=> Diphosphate + CDP-diacylglycerol (R01799, EC 2.7.7.41). Catalysed by phosphatidate cytidylyltransferase: LAC30SC_07065.
1,2-Diacyl-sn-glycerol => Phosphatidate. ATP + 1,2-Diacyl-sn-glycerol <=> ADP + Phosphatidate (R02240, EC 2.7.1.107). Catalysed by diacylglycerol kinase (ATP): LAC30SC_02785.
sn-Glycero-3-phosphocholine => sn-Glycerol 3-phosphate + Choline. sn-Glycero-3-phosphocholine + H2O <=> Choline + sn-Glycerol 3-phosphate (R01030, EC 3.1.4.46). Catalysed by glycerophosphoryl diester phosphodiesterase: LAC30SC_00465, LAC30SC_02235, LAC30SC_02575.
sn-Glycerol 3-phosphate <=> Glycerone phosphate. sn-Glycerol 3-phosphate + NAD+ <=> Glycerone phosphate + NADH + H+ (R00842, EC 1.1.1.94). Catalysed by glycerol-3-phosphate dehydrogenase (NAD(P)+): gpsA (LAC30SC_03390).
1-Acyl-sn-glycerol 3-phosphate => Phosphatidate. Phosphatidate + CoA <=> 1-Acyl-sn-glycerol 3-phosphate + Acyl-CoA (R02241, EC 2.3.1.51). Catalysed by 1-acyl-sn-glycerol-3-phosphate acyltransferase: LAC30SC_07105.
sn-Glycerol 3-phosphate <=> Glycerone phosphate. sn-Glycerol 3-phosphate + NADP+ <=> Glycerone phosphate + NADPH + H+ (R00844, EC 1.1.1.94). Catalysed by glycerol-3-phosphate dehydrogenase (NAD(P)+): gpsA.
sn-Glycerol 3-phosphate => CDP-glycerol. CTP + sn-Glycerol 3-phosphate <=> Diphosphate + CDP-glycerol (R00856, EC 2.7.7.39). Catalysed by glycerol-3-phosphate cytidylyltransferase: LAC30SC_02700.
sn-Glycerol 3-phosphate => 1-Acyl-sn-glycerol 3-phosphate. Acyl phosphate + sn-Glycerol 3-phosphate <=> 1-Acyl-sn-glycerol 3-phosphate + Orthophosphate (R12241, EC 2.3.1.275). Catalysed by acyl phosphate:glycerol-3-phosphate acyltransferase: LAC30SC_00900, LAC30SC_05890.
sn-Glycero-3-phosphoethanolamine => Ethanolamine + sn-Glycerol 3-phosphate. sn-Glycero-3-phosphoethanolamine + H2O <=> Ethanolamine + sn-Glycerol 3-phosphate (R01470, EC 3.1.4.46). Catalysed by glycerophosphoryl diester phosphodiesterase: LAC30SC_00465, LAC30SC_02235, LAC30SC_02575.
CDP-diacylglycerol => Phosphatidylglycerophosphate. CDP-diacylglycerol + sn-Glycerol 3-phosphate <=> CMP + Phosphatidylglycerophosphate (R01801, EC 2.7.8.5). Catalysed by CDP-diacylglycerol---glycerol-3-phosphate 3-phosphatidyltransferase: LAC30SC_03325.
Phosphatidylglycerophosphate => Phosphatidylglycerol. Phosphatidylglycerophosphate + H2O <=> Phosphatidylglycerol + Orthophosphate (R02029, EC 3.1.3.27). Catalysed by phosphatidylglycerophosphatase: LAC30SC_08305.
Phosphatidylglycerol => Cardiolipin. 2 Phosphatidylglycerol <=> Cardiolipin + Glycerol (R07390, EC 2.7.8.-). Catalysed by cardiolipin synthase A/B: LAC30SC_00555, LAC30SC_06925.

Name of this pathway: Glycerophospholipid metabolism - Lactobacillus amylovorus 30SC
KEGG pathway lai00564
Class: Metabolism > Lipid metabolism
